Lipoprotein biosynthesis (N-acyl transfer) in Burkholderia gladioli BSR3

Class: Protein modification. Proteins placed by automatic annotation (unreviewed entries).

Member: apolipoprotein N-acyltransferase (EC 2.3.1.269). Genes: lnt (bgla_1g34080, F2LBS8)
  N-terminal S-1,2-diacyl-sn-glyceryl-L-cysteinyl-[lipoprotein] + a glycerophospholipid = N-acyl-S-1,2-diacyl-sn-glyceryl-L-cysteinyl-[lipoprotein] + a 2-acyl-sn-glycero-3-phospholipid + H(+) [RHEA:48228]
